Organism: Maricaulis maris MCS10, genome GCF_000014745.1 (Alphaproteobacteria); 7 of 13 orthologous groups of one pathway present.

- PanB, Ketopantoate hydroxymethyltransferase (COG0413; EC 2.1.2.11): MMAR10_RS06250 (WP_011643140.1, 279 aa)
  (6R)-5,10-methylene-5,6,7,8-tetrahydrofolate + 3-methyl-2-oxobutanoate + H2O = 2-dehydropantoate + (6S)-5,6,7,8-tetrahydrofolate
- PanD, Aspartate 1-decarboxylase (COG0853; EC 4.1.1.11): MMAR10_RS11015 (WP_011644060.1, 121 aa)
  L-aspartate + H(+) = beta-alanine + CO2
- GadA, Aspartate 1-decarboxylase (COG0076; EC 4.1.1.11): MMAR10_RS01565 (WP_011642244.1, 581 aa), MMAR10_RS07315 (WP_041636858.1, 463 aa)
  L-aspartate + H(+) = beta-alanine + CO2
- PanC, Pantothenate synthetase (pantoate--beta-alanine ligase, AMP-forming) (COG0414; EC 6.3.2.1): MMAR10_RS08920 (WP_011643659.1, 288 aa)
  (R)-pantoate + beta-alanine + ATP = (R)-pantothenate + AMP + diphosphate + H(+)
- CoaBC, Phosphopantothenoylcysteine synthetase (COG0452; EC 4.1.1.36;EC 6.3.2.5): MMAR10_RS17215 (WP_233353843.1, 215 aa), MMAR10_RS17220 (WP_233353844.1, 180 aa)
  N-[(R)-4-phosphopantothenoyl]-L-cysteine + H(+) = (R)-4'-phosphopantetheine + CO2; (R)-4'-phosphopantothenate + L-cysteine + CTP = N-[(R)-4-phosphopantothenoyl]-L-cysteine + CMP + diphosphate + H(+)
- CoaD, Phosphopantetheine adenylyltransferase (COG0669; EC 2.7.7.3): MMAR10_RS09740 (WP_011643809.1, 162 aa)
  (R)-4'-phosphopantetheine + ATP + H(+) = 3'-dephospho-CoA + diphosphate
- CoaE, Dephospho-CoA kinase (COG0237; EC 2.7.1.24): MMAR10_RS15330 (WP_011644902.1, 200 aa)
  3'-dephospho-CoA + ATP = ADP + CoA + H(+)
Not found in this genome: PanE (COG1893), aPPS (COG1701), CoaA (COG1072), PanK (COG5146), PoK (COG1829), CAB4 (COG1019)

Pathway or system: Pantothenate/CoA biosynthesis.
